EMBL GEMs Belliella baltica DSM 15883: Glutamate metabolism
Organism: Belliella baltica DSM 15883
6 reactions and 10 genes.
The model file names no subsystems; reactions are grouped by the subsystem or pathway that their identifiers have in BiGG, VMH, KEGG or MetaCyc, so a group may be only a fragment of its pathway.

- ATP + L-Glutamate + Ammonium → ADP + L-Glutamine + H+ + Phosphate in the cytosol. Glutamine synthetase (EC 6.3.1.2), encoded by WP_014772780.1.
- L-Glutamine + H2O → L-Glutamate + Ammonium in the cytosol. Glutaminase (EC 6.3.5.5), encoded by WP_014770769.1 or WP_014773893.1.
- L-Glutamate + H+ → 4-Aminobutanoate + CO2 in the cytosol. Glutamate Decarboxylase (EC 4.1.1.15), encoded by WP_014771568.1 or WP_014772760.1.
- L-Glutamate + H2O + NAD+ → 2-Oxoglutarate + H+ + NADH + Ammonium in the cytosol. Glutamate dehydrogenase  NAD (EC 1.4.1.4), encoded by WP_014771877.1 or WP_014772958.1.
- L-Glutamate + H2O + NADP+ ⇌ 2-Oxoglutarate + H+ + NADPH + Ammonium in the cytosol. Glutamate dehydrogenase (NADP) (EC 1.4.1.4), encoded by WP_014771800.1 or WP_014772958.1.
- 2-Oxoglutarate + L-Glutamine + H+ + NADPH → 2 L-Glutamate + NADP+ in the cytosol. Glutamate synthase (NADPH) (EC 1.4.1.13), encoded by WP_014771748.1 and WP_014771749.1.